A KEGG organism pathway
Organism: Fictibacillus arsenicus (Prokaryotes > Bacteria > Bacilli > Fictibacillus)
Projected from a reference pathway through KEGG orthologs, so not all of it need apply to this organism.

Reaction sequence 1:
1. alpha-D-Glucose => alpha-D-Glucose 6-phosphate. ATP + alpha-D-Glucose <=> ADP + alpha-D-Glucose 6-phosphate (R01786, EC 2.7.1.2). Catalysed by glucokinase: ABE41_012800, ABE41_017475.
2. alpha-D-Glucose 6-phosphate <=> D-Fructose 6-phosphate (R13199, EC 5.3.1.9). Catalysed by glucose-6-phosphate isomerase: ABE41_015330.
3. D-Fructose 6-phosphate => D-Fructose 1,6-bisphosphate. ATP + D-Fructose 6-phosphate <=> ADP + D-Fructose 1,6-bisphosphate (R00756, EC 2.7.1.11). Catalysed by 6-phosphofructokinase 1: ABE41_014330.
4. D-Fructose 1,6-bisphosphate <=> Glycerone phosphate + D-Glyceraldehyde 3-phosphate (R01068, EC 4.1.2.13). Catalysed by fructose-bisphosphate aldolase, class II: ABE41_017225, ABE41_019335.
5. Glycerone phosphate <=> D-Glyceraldehyde 3-phosphate. D-Glyceraldehyde 3-phosphate <=> Glycerone phosphate (R01015, EC 5.3.1.1). Catalysed by triosephosphate isomerase (TIM): ABE41_016220.
6. D-Glyceraldehyde 3-phosphate <=> 3-Phospho-D-glyceroyl phosphate. D-Glyceraldehyde 3-phosphate + Orthophosphate + NAD+ <=> 3-Phospho-D-glyceroyl phosphate + NADH + H+ (R01061, EC 1.2.1.12, 1.2.1.59). Catalysed by glyceraldehyde 3-phosphate dehydrogenase (phosphorylating): ABE41_016230; glyceraldehyde-3-phosphate dehydrogenase (NAD(P)+) (phosphorylating): ABE41_014255. Alternatively: D-Glyceraldehyde 3-phosphate + Orthophosphate + NADP+ <=> 3-Phospho-D-glyceroyl phosphate + NADPH + H+ (R01063, EC 1.2.1.59). Catalysed by glyceraldehyde-3-phosphate dehydrogenase (NAD(P)+) (phosphorylating): ABE41_014255.
7. 3-Phospho-D-glyceroyl phosphate <=> 3-Phospho-D-glycerate. ATP + 3-Phospho-D-glycerate <=> ADP + 3-Phospho-D-glyceroyl phosphate (R01512, EC 2.7.2.3). Catalysed by phosphoglycerate kinase: ABE41_016225.
8. 3-Phospho-D-glycerate <=> 2-Phospho-D-glycerate. 2-Phospho-D-glycerate <=> 3-Phospho-D-glycerate (R01518, EC 5.4.2.11, 5.4.2.12). Catalysed by 2,3-bisphosphoglycerate-dependent phosphoglycerate mutase: ABE41_004015, ABE41_007440; 2,3-bisphosphoglycerate-independent phosphoglycerate mutase: ABE41_016215; 2,3-bisphosphoglycerate-dependent phosphoglycerate mutase: ABE41_006135, ABE41_014075.
9. 2-Phospho-D-glycerate <=> Phosphoenolpyruvate. 2-Phospho-D-glycerate <=> Phosphoenolpyruvate + H2O (R00658, EC 4.2.1.11). Catalysed by enolase 1/2/3: ABE41_016210.
10. Phosphoenolpyruvate => Pyruvate. ATP + Pyruvate <=> ADP + Phosphoenolpyruvate (R00200, EC 2.7.1.40). Catalysed by pyruvate kinase: ABE41_014325.

Reaction sequence 2:
1. Oxaloacetate => Phosphoenolpyruvate. ATP + Oxaloacetate <=> ADP + Phosphoenolpyruvate + CO2 (R00341, EC 4.1.1.49). Catalysed by phosphoenolpyruvate carboxykinase (ATP): ABE41_014870.
2. Phosphoenolpyruvate <=> 2-Phospho-D-glycerate. Reaction R00658 (ABE41_016210), as in step 9 of reaction sequence 1.
3. 2-Phospho-D-glycerate <=> 3-Phospho-D-glycerate. Reaction R01518 (ABE41_004015, ABE41_007440, ABE41_016215, ABE41_006135, ABE41_014075), as in step 8 of reaction sequence 1.
4. 3-Phospho-D-glycerate <=> 3-Phospho-D-glyceroyl phosphate. Reaction R01512 (ABE41_016225), as in step 7 of reaction sequence 1.
5. 3-Phospho-D-glyceroyl phosphate <=> D-Glyceraldehyde 3-phosphate. Reaction R01061 (ABE41_016230, ABE41_014255), as in step 6 of reaction sequence 1. Alternatively: Reaction R01063 (ABE41_014255), as in step 6 of reaction sequence 1.
6. D-Glyceraldehyde 3-phosphate <=> Glycerone phosphate. Reaction R01015 (ABE41_016220), as in step 5 of reaction sequence 1.
7. Glycerone phosphate + D-Glyceraldehyde 3-phosphate <=> D-Fructose 1,6-bisphosphate. Reaction R01068 (ABE41_017225, ABE41_019335), as in step 4 of reaction sequence 1.
8. D-Fructose 1,6-bisphosphate => D-Fructose 6-phosphate. D-Fructose 1,6-bisphosphate + H2O <=> D-Fructose 6-phosphate + Orthophosphate (R00762, EC 3.1.3.11). Catalysed by fructose-1,6-bisphosphatase II: ABE41_019320.

Reaction sequence 3:
1. Pyruvate + Thiamin diphosphate => 2-(alpha-Hydroxyethyl)thiamine diphosphate. Pyruvate + Thiamin diphosphate <=> 2-(alpha-Hydroxyethyl)thiamine diphosphate + CO2 (R00014, EC 1.2.4.1). Catalysed by pyruvate dehydrogenase E1 component subunit alpha: ABE41_008895; pyruvate dehydrogenase E1 component subunit beta: ABE41_008900.
2. 2-(alpha-Hydroxyethyl)thiamine diphosphate + Enzyme N6-(lipoyl)lysine <=> [Dihydrolipoyllysine-residue acetyltransferase] S-acetyldihydrolipoyllysine + Thiamin diphosphate (R03270, EC 1.2.4.1). Catalysed by pyruvate dehydrogenase E1 component subunit alpha: ABE41_008895; pyruvate dehydrogenase E1 component subunit beta: ABE41_008900.
3. [Dihydrolipoyllysine-residue acetyltransferase] S-acetyldihydrolipoyllysine <=> Acetyl-CoA + Enzyme N6-(dihydrolipoyl)lysine. Acetyl-CoA + Enzyme N6-(dihydrolipoyl)lysine <=> CoA + [Dihydrolipoyllysine-residue acetyltransferase] S-acetyldihydrolipoyllysine (R02569, EC 2.3.1.12). Catalysed by pyruvate dehydrogenase E2 component (dihydrolipoyllysine-residue acetyltransferase): ABE41_008905.
* Alternative to steps 1-3: Pyruvate => Acetyl-CoA. Pyruvate + CoA + NAD+ <=> Acetyl-CoA + CO2 + NADH + H+ (R00209, EC 1.2.1.104). Catalysed by pyruvate dehydrogenase E1 component subunit alpha: ABE41_008895; pyruvate dehydrogenase E1 component subunit beta: ABE41_008900; dihydrolipoyl dehydrogenase: ABE41_003935, ABE41_008910, ABE41_012455; pyruvate dehydrogenase E2 component (dihydrolipoyllysine-residue acetyltransferase): ABE41_008905. Alternatively: 2 Reduced ferredoxin + Acetyl-CoA + CO2 + 2 H+ <=> 2 Oxidized ferredoxin + Pyruvate + CoA (R01196, EC 1.2.7.11). Catalysed by 2-oxoglutarate/2-oxoacid ferredoxin oxidoreductase subunit alpha: ABE41_010095; 2-oxoglutarate/2-oxoacid ferredoxin oxidoreductase subunit beta: ABE41_010100.
4. Enzyme N6-(dihydrolipoyl)lysine <=> Enzyme N6-(lipoyl)lysine. Enzyme N6-(dihydrolipoyl)lysine + NAD+ <=> Enzyme N6-(lipoyl)lysine + NADH + H+ (R07618, EC 1.8.1.4). Catalysed by dihydrolipoyl dehydrogenase: ABE41_003935, ABE41_008910, ABE41_012455.

Further reactions:
* beta-D-Glucose => beta-D-Glucose 6-phosphate. ATP + beta-D-Glucose <=> ADP + beta-D-Glucose 6-phosphate (R01600, EC 2.7.1.2). Catalysed by glucokinase: ABE41_012800, ABE41_017475.
* alpha-D-Glucose 6-phosphate <=> beta-D-Glucose 6-phosphate (R02739, EC 5.3.1.9). Catalysed by glucose-6-phosphate isomerase: ABE41_015330.
* alpha-D-Glucose 6-phosphate <=> beta-D-Fructose 6-phosphate (R02740, EC 5.3.1.9). Catalysed by glucose-6-phosphate isomerase: ABE41_015330.
* Acetate => Acetyl-CoA. ATP + Acetate + CoA <=> AMP + Diphosphate + Acetyl-CoA (R00235, EC 6.2.1.1). Catalysed by acetyl-CoA synthetase: ABE41_004575, ABE41_014475, ABE41_014540.
* Acetaldehyde <=> Acetate. Acetaldehyde + NAD+ + H2O <=> Acetate + NADH + H+ (R00710, EC 1.2.1.3). Catalysed by aldehyde dehydrogenase (NAD+): ABE41_003565, ABE41_003855.
* Ethanol <=> Acetaldehyde. Ethanol + NAD+ <=> Acetaldehyde + NADH + H+ (R00754, EC 1.1.1.1). Catalysed by S-(hydroxymethyl)glutathione dehydrogenase / alcohol dehydrogenase: ABE41_004815, ABE41_007405.
* D-Glucose 1-phosphate <=> alpha-D-Glucose 6-phosphate (R00959, EC 5.4.2.2). Catalysed by phosphoglucomutase: ABE41_003120.
* D-Glucose => alpha-D-Glucose 6-phosphate. Protein N(pi)-phospho-L-histidine + D-Glucose <=> Protein histidine + alpha-D-Glucose 6-phosphate (R02738, EC 2.7.1.199). Catalysed by sugar PTS system EIIA component: ABE41_019885; glucose PTS system EIICBA or EIICB component: ABE41_014020.
* Salicin => Salicin 6-phosphate. Protein N(pi)-phospho-L-histidine + Salicin <=> Protein histidine + Salicin 6-phosphate (R04394, EC 2.7.1.-). Catalysed by sugar PTS system EIIA component: ABE41_019885.
* Arbutin => Arbutin 6-phosphate. Protein N(pi)-phospho-L-histidine + Arbutin <=> Protein histidine + Arbutin 6-phosphate (R05132, EC 2.7.1.-). Catalysed by sugar PTS system EIIA component: ABE41_019885.

The pathway described above: Glycolysis / Gluconeogenesis - Fictibacillus arsenicus
KEGG pathway far00010
Class: Metabolism > Carbohydrate metabolism

Glycolysis is the process of converting glucose into pyruvate and generating small amounts of ATP (energy) and NADH (reducing power). It is a central pathway that produces important precursor metabolites: six-carbon compounds of glucose-6P and fructose-6P and three-carbon compounds of glycerone-P, glyceraldehyde-3P, glycerate-3P, phosphoenolpyruvate, and pyruvate. Acetyl-CoA, another important precursor metabolite, is produced by oxidative decarboxylation of pyruvate. When the enzyme genes of this pathway are examined in completely sequenced genomes, the reaction steps of three-carbon compounds from glycerone-P to pyruvate form a conserved core module, which is found in almost all organisms and which sometimes contains operon structures in bacterial genomes. Gluconeogenesis is a synthesis pathway of glucose from noncarbohydrate precursors. It is essentially a reversal of glycolysis with minor variations of alternative paths.

Modules complete in this genome:
* Glycolysis, core module involving three-carbon compounds (M00002)
* Gluconeogenesis, oxaloacetate => fructose-6P (M00003)
* Glycolysis (Embden-Meyerhof pathway), glucose => pyruvate (M00001)
* Pyruvate oxidation, pyruvate => acetyl-CoA (M00307)
